Nitrate reduction (assimilation) in Prauserella marina

Class: Nitrogen metabolism. Proteins placed by automatic annotation (unreviewed entries).

Member: assimilatory sulfite reductase (ferredoxin) (EC 1.8.7.1). Genes: SAMN05421630_11433 (A0A222VKB9)
  hydrogen sulfide + 6 oxidized [2Fe-2S]-[ferredoxin] + 3 H2O = sulfite + 6 reduced [2Fe-2S]-[ferredoxin] + 7 H(+) [RHEA:23132]
